A KEGG organism pathway
Organism: Myotis daubentonii (Daubenton's bat) (Eukaryotes > Animals > Mammals > Chiroptera)
The steps and any description are KEGG's general ones. This genome's genes are matched to them by orthology.

[Interactions and regulation (reference wiring, genes placed by orthology)]
- 3',5'-Cyclic AMP activates RAPGEF2 and PRKACB/PRKACA.
- RAPGEF2 activates HRAS group (HRAS, KRAS, NRAS, RRAS, RRAS2, MRAS).
- HRAS group activates BRAF, RAF1 and ARAF.
- HRAS group is linked to MAP3K1 (relation type not given).
- ARAF activates MAP2K1 and MAP2K2 by phosphorylation.
- MAP2K2 phosphorylates MAPK1/MAPK3.
- MAPK1/MAPK3 binds LAMTOR3.
- MAPK1/MAPK3 phosphorylates MAPT, STMN1/132215333 [STMN1], PLA2G4D group (PLA2G4D, PLA2G4A, PLA2G4F, PLA2G4E), MKNK1/MKNK2, RPS6KA6 group (RPS6KA6, RPS6KA3, RPS6KA1, RPS6KA2), ELK1, ELK4 and the complex of MYC + MAX/132242482 [MAX].
- LAMTOR3 binds MAP2K1 and MAP2K2.
- MAP2K1 phosphorylates MAPK1/MAPK3.
- RPS6KA6 group phosphorylates ATF4.
- MKNK1/MKNK2 phosphorylates ATF4.
- RAF1 phosphorylates MAP2K1 and MAP2K2.
- BRAF phosphorylates MAP2K1 and MAP2K2.
- MAP3K1 phosphorylates CHUK/IKBKB/IKBKG, MAP2K4, MAP2K1 and MAP2K2.
- CHUK/IKBKB/IKBKG acts indirectly on NFKB1 group (NFKB1, NFKB2, RELA, RELB).
- MAP2K4 binds MAPK8IP3, CRK/CRKL, FLNA and ARRB2/ARRB1.
- MAP2K4 phosphorylates MAPK8/MAPK10/MAPK9.
- MAPK8IP3 binds MAP3K1.
- MAPK8/MAPK10/MAPK9 binds MAPK8IP3 and CRK/CRKL.
- MAPK8/MAPK10/MAPK9 phosphorylates JUN/FOS, JUND, ELK1 and TP53.
- MAPK8/MAPK10/MAPK9 inhibits NFATC1 and NFATC3 by phosphorylation.
- PRKACB/PRKACA phosphorylates RAP1A/RAP1B/132225178 [RAP1B].
- RAP1A/RAP1B/132225178 [RAP1B] activates BRAF.
- Diacylglycerol activates PRKCA/PRKCB/PRKCG and PRKACB/PRKACA.
- PRKCA/PRKCB/PRKCG phosphorylates HRAS group and RAF1.
- CACNA1A group (CACNA1A, CACNA1B, CACNA1C, CACNA1D, CACNA1E, CACNA1F, CACNA1G, CACNA1H, CACNA1I, CACNA1S, CACNA2D1, CACNA2D2, CACNA2D3, CACNA2D4, CACNB1, CACNB2, CACNB3, CACNB4, CACNG1, CACNG2, CACNG3, CACNG4, CACNG5, CACNG6, CACNG7, CACNG8) is linked to RASGRF1/RASGRF2 and RASGRP1 group (RASGRP1, RASGRP2, RASGRP3, RASGRP4) via Calcium cation.
- RASGRP1 group activates HRAS group.
- RASGRF1/RASGRF2 activates HRAS group.
- EGF group (EGF, TGFA, EREG, AREG, FGF1, FGF2, FGF8, FGF16, FGF20, FGF5, FGF6, FGF9, FGF10, FGF17, FGF22, FGF18, FGF7, FGF3, FGF4, FGF19, FGF21, FGF23, NGF, BDNF, NTF3, NTF4, INS, IGF1, IGF2, PDGFA, PDGFB, PDGFC, PDGFD, CSF1, KITLG, FLT3LG, VEGFA, VEGFB, PGF, VEGFD, VEGFC, HGF, ANGPT1, ANGPT2, ANGPT4, EFNA3, EFNA1, EFNA4, EFNA5, EFNA2, GDNF, NRTN, ARTN, PSPN, 132241847 [INS], 132241978 [INS], 132241979 [INS], 132242351 [INS], 132242352 [INS]) activates EGFR group (EGFR, ERBB2, ERBB3, ERBB4, FGFR1, FGFR2, FGFR3, FGFR4, NGFR, NTRK1, NTRK2, INSR, IGF1R, PDGFRA, PDGFRB, CSF1R, KIT, FLT3, FLT1, FLT4, KDR, MET, TEK, EPHA2, RET, 132225132 [FLT1]).
- GNA12/GNG12/GNG14 activates RASA2.
- RASA2 inhibits HRAS group.
- SOS1/SOS2 binds GRB2.
- SOS1/SOS2 activates HRAS group.
- GRB2 binds EGFR group.
- NF1 inhibits HRAS group.
- RASA1 inhibits HRAS group.
- PTPRR group (PTPRR, PTPN5, PTPN7, DUSP3) inhibits MAPK1/MAPK3 by dephosphorylation.
- DUSP1 group (DUSP1, DUSP2, DUSP5, DUSP7, DUSP16, DUSP4, DUSP8, DUSP6, DUSP9, DUSP10, 132224478 [DUSP2S]) inhibits MAPK1/MAPK3 by dephosphorylation.
- HSPA8 group (HSPA8, HSPA1A, HSPA1B, 132215552 [HSPA1_6_8], 132215788 [HSPA1_6_8], 132237693 [HSPA1_6_8]) inhibits MAPK8/MAPK10/MAPK9.
- PPP3CB group (PPP3CB, PPP3CA, PPP3CC, PPP3R2, PPP3R1) dephosphorylates NFATC1 and NFATC3.
- The complex of SRF + ELK4 + ELK1 induces expression of FOS.
- SRF binds ELK1 and ELK4.
- RAC1 group (RAC1, CDC42, RAC2, RAC3, 132217017 [RAC1], 132231587 [CDC42]) activates MAP3K1 and PAK1/PAK2.
- PAK1/PAK2 phosphorylates MAP3K2/MAP3K3.
- MAP4K4 phosphorylates MAP3K1.
- MAP4K3 phosphorylates MAP3K1.
- MAP3K9/MAP3K10/MAP3K21 phosphorylates MAP2K7.
- MAP2K7 binds MAPK8IP3.
- MAP2K7 phosphorylates MAPK8/MAPK10/MAPK9.
- MAP3K8 phosphorylates MAP3K14, CHUK/IKBKB/IKBKG, MAP2K1 and MAP2K2.
- MAP3K14 acts indirectly on NFKB1 group.
- MAP3K14 phosphorylates CHUK/IKBKB/IKBKG.
- PPM1A/132229726 [PPM1A] inhibits MAP2K3, MAP2K6, MAP2K7 and MAP2K4 by dephosphorylation.
- MAP2K6 phosphorylates MAPK11 group (MAPK11, MAPK12, MAPK13, MAPK14).
- MAPK11 group phosphorylates ATF2, ELK1, TP53, ELK4, DDIT3, MAX/132242482 [MAX], MEF2C, MAPKAPK5, MAPKAPK2/MAPKAPK3, RPS6KA5/RPS6KA4 and CDC25B.
- RPS6KA5/RPS6KA4 phosphorylates ATF4.
- MAPKAPK2/MAPKAPK3 phosphorylates HSPB1 and ATF4.
- MAPKAPK5 phosphorylates HSPB1.
- MAP2K3 phosphorylates MAPK11 group.
- MAPK8IP1/MAPK8IP2 binds MAPK8/MAPK10/MAPK9, MAP2K7, MAP3K11 and MAP4K1.
- MAP4K1 phosphorylates MAP3K11.
- MAP3K11 binds MAPK8IP3.
- MAP3K11 phosphorylates MAP2K7.
- DUSP2 group (DUSP2, DUSP5, DUSP7, DUSP16, DUSP4, DUSP8, DUSP9, DUSP10, 132224478 [DUSP2S]) inhibits MAPK8/MAPK10/MAPK9 and MAPK11 group by dephosphorylation.
- MECOM inhibits MAPK8/MAPK10/MAPK9.
- TNF activates TNFRSF1A.
- TNFRSF1A is linked to TRADD (relation type not given).
- TRADD activates TRAF2.
- TRADD indirectly activates CASP3.
- CASP3 activates STK4/STK3, PAK1/PAK2 and MAP3K1.
- TRAF2 activates MAP4K2, MAP3K5, MAP3K1 and TAB1.
- TAB1 activates MAP3K7.
- MAP3K7 phosphorylates MAP3K14, CHUK/IKBKB/IKBKG, MAP2K3, MAP2K6 and NLK.
- MAP3K5 phosphorylates MAP2K3 and MAP2K6.
- IL1A/IL1B activates IL1R1/IL1RAP.
- IL1R1/IL1RAP activates MYD88.
- MYD88 activates IRAK1/IRAK4.
- IRAK1/IRAK4 indirectly activates TRAF6.
- TRAF6 binds TAB1.
- FASLG activates FAS.
- FAS activates DAXX.
- DAXX activates MAP3K5.
- TGFB1/TGFB2/TGFB3 activates TGFBR2/TGFBR1.
- TGFBR2/TGFBR1 activates DAXX.
- Lipopolysaccharide activates CD14.
- CD14 acts indirectly on TAB1.
- MAP3K12/MAP3K13 phosphorylates MAP2K7.
- MAP3K20 phosphorylates MAP2K7.
- MAP3K6 phosphorylates MAP2K3 and MAP2K6.
- AKT2 group (AKT2, AKT3, AKT1, 132234607 [AKT]) inhibits MAP3K5 and MAP2K4 by phosphorylation.
- PTPRR group inhibits MAPK8/MAPK10/MAPK9 and MAPK11 group by dephosphorylation.
- GADD45G/GADD45A/GADD45B activates MAP3K4.
- MAP3K4 activates MAP2K3 and MAP2K6 by phosphorylation.
- TAB2 binds TRAF6.
- TAB2 activates MAP3K7.
- ECSIT binds TRAF6.
- TAOK1/TAOK3/TAOK2 activates MAP2K3 and MAP2K6 by phosphorylation.
- PPM1B inhibits MAP3K7 by dephosphorylation.
- PPP5C inhibits MAP3K5 by dephosphorylation.
- MAP2K5 phosphorylates MAPK7.
- MAPK7 phosphorylates NR4A1.

[Genes]
- EGFR (132211195): epidermal growth factor receptor isoform X1 [K04361; EC 2.7.10.1]
- GADD45G (132211797): growth arrest and DNA damage-inducible protein GADD45 gamma [K04402]
- TEK (132211847): angiopoietin-1 receptor isoform X1 [K05121; EC 2.7.10.1]
- NTRK2 (132212039): BDNF/NT-3 growth factors receptor isoform X1 [K04360; EC 2.7.10.1]
- TGFBR1 (132212192): TGF-beta receptor type-1 isoform X1 [K04674; EC 2.7.11.30]
- CACNA1B (132212581): voltage-dependent N-type calcium channel subunit alpha-1B isoform X1 [K04849]
- TRAF2 (132212630): TNF receptor-associated factor 2 [K03173; EC 2.3.2.27]
- PPP3R2 (132212793): calcineurin subunit B type 2 [K06268]
- IL1R1 (132212977): LOW QUALITY PROTEIN: interleukin-1 receptor type 1 [K04386]
- MAP4K4 (132212982): mitogen-activated protein kinase kinase kinase kinase 4 isoform X1 [K04407; EC 2.7.11.1]
- DUSP2 (132213081): dual specificity protein phosphatase 2 [K04459; EC 3.1.3.16, 3.1.3.48]
- IL1A (132213109): interleukin-1 alpha [K04383]
- IL1B (132213110): interleukin-1 beta [K04519]
- TGFA (132213237): protransforming growth factor alpha isoform X1 [K08774]
- PPP3R1 (132213277): calcineurin subunit B type 1 isoform X1 [K06268]
- PPM1B (132213409): protein phosphatase 1B isoform X1 [K04461; EC 3.1.3.16]
- MAP4K3 (132213444): mitogen-activated protein kinase kinase kinase kinase 3 isoform X1 [K04406; EC 2.7.11.1]
- SOS1 (132213451): son of sevenless homolog 1 isoform X1 [K03099]
- RASGRP3 (132213481): ras guanyl-releasing protein 3 isoform X1 [K12362]
- CACNB2 (132213655): voltage-dependent L-type calcium channel subunit beta-2 isoform X1 [K04863]
- CHUK (132214229): inhibitor of nuclear factor kappa-B kinase subunit alpha isoform X1 [K04467; EC 2.7.11.10]
- NFKB2 (132214277): nuclear factor NF-kappa-B p100 subunit isoform X1 [K04469]
- DUSP5 (132214325): dual specificity protein phosphatase 5 [K04459; EC 3.1.3.16, 3.1.3.48]
- FGFR2 (132214489): fibroblast growth factor receptor 2 isoform X1 [K05093; EC 2.7.10.1]
- FGF8 (132214561): fibroblast growth factor 8 isoform X1 [K04358]
- MAPK8 (132214715): mitogen-activated protein kinase 8 isoform X1 [K04440; EC 2.7.11.24]
- RET (132214757): proto-oncogene tyrosine-protein kinase receptor Ret isoform X1 [K05126; EC 2.7.10.1]
- PPP3CB (132214826): serine/threonine-protein phosphatase 2B catalytic subunit beta isoform isoform X1 [K04348; EC 3.1.3.16]
- EGF (132214841): pro-epidermal growth factor isoform X1 [K04357]
- FAS (132214976): tumor necrosis factor receptor superfamily member 6 isoform X1 [K04390]
- CACNA2D3 (132215279): voltage-dependent calcium channel subunit alpha-2/delta-3 isoform X1 [K04860]
- CACNA1D (132215285): LOW QUALITY PROTEIN: voltage-dependent L-type calcium channel subunit alpha-1D [K04851]
- 132215333: stathmin 1 [K04381]
- RAF1 (132215436): RAF proto-oncogene serine/threonine-protein kinase isoform X1 [K04366; EC 2.7.11.1]
- RASA2 (132215483): ras GTPase-activating protein 2 isoform X1 [K08053]
- MRAS (132215521): ras-related protein M-Ras isoform X1 [K07831]
- 132215552: heat shock 70kDa protein 1/6/8 [K03283]
- TGFBR2 (132215631): TGF-beta receptor type-2 isoform X1 [K04388; EC 2.7.11.30]
- NFKB1 (132215694): nuclear factor NF-kappa-B p105 subunit isoform X1 [K02580]
- MYD88 (132215714): myeloid differentiation primary response protein MyD88 isoform X1 [K04729]
- PPP3CA (132215747): protein phosphatase 3 catalytic subunit alpha isoform X1 [K04348; EC 3.1.3.16]
- 132215788: heat shock 70kDa protein 1/6/8 [K03283]
- DUSP7 (132215793): dual specificity protein phosphatase 7 [K04459; EC 3.1.3.16, 3.1.3.48]
- MAPKAPK3 (132215814): MAP kinase-activated protein kinase 3 isoform X1 [K04444; EC 2.7.11.1]
- LAMTOR3 (132215818): ragulator complex protein LAMTOR3 [K04370]
- CACNA2D2 (132215821): voltage-dependent calcium channel subunit alpha-2/delta-2 isoform X1 [K04859]
- FLT3LG (132216217): fms-related tyrosine kinase 3 ligand isoform X1 [K05454]
- RRAS (132216226): ras-related protein R-Ras [K07829]
- FGF21 (132216318): fibroblast growth factor 21 [K22429]
- CACNG6 (132216546): voltage-dependent calcium channel gamma-6 subunit [K04871]
- CACNG8 (132216547): voltage-dependent calcium channel gamma-8 subunit [K04873]
- CACNG7 (132216548): voltage-dependent calcium channel gamma-7 subunit [K04872]
- PRKCG (132216549): protein kinase C gamma type [K19663; EC 2.7.11.13]
- NTF4 (132216614): neurotrophin-4 [K12457]
- PPP5C (132216686): serine/threonine-protein phosphatase 5 [K04460; EC 3.1.3.16]
- MAPK10 (132216708): mitogen-activated protein kinase 10 isoform X1 [K04440; EC 2.7.11.24]
- RELB (132216748): transcription factor RelB isoform X1 [K09253]
- TGFB1 (132216839): transforming growth factor beta-1 proprotein [K13375]
- AKT2 (132216889): RAC-beta serine/threonine-protein kinase [K04456; EC 2.7.11.1]
- MAP3K10 (132216892): mitogen-activated protein kinase kinase kinase 10 isoform X1 [K04418; EC 2.7.11.25]
- RASGRP4 (132216939): RAS guanyl-releasing protein 4 [K12363]
- MAP4K1 (132216946): mitogen-activated protein kinase kinase kinase kinase 1 [K04408; EC 2.7.11.1]
- 132217017: Ras-related C3 botulinum toxin substrate 1 [K04392]
- NFATC3 (132217428): nuclear factor of activated T-cells, cytoplasmic 3 isoform X1 [K17333]
- TRADD (132217491): tumor necrosis factor receptor type 1-associated DEATH domain protein [K03171]
- MAP2K3 (132217892): dual specificity mitogen-activated protein kinase kinase 3 isoform X1 [K04432; EC 2.7.12.2]
- MAPK7 (132217935): mitogen-activated protein kinase 7 isoform X1 [K04464; EC 2.7.11.24]
- AREG (132217961): amphiregulin [K09782]
- EREG (132217993): proepiregulin [K09784]
- MAP2K4 (132217995): dual specificity mitogen-activated protein kinase kinase 4 isoform X1 [K04430; EC 2.7.12.2]
- TP53 (132218058): cellular tumor antigen p53 isoform X1 [K04451]
- ARRB2 (132218117): beta-arrestin-2 [K04439]
- CRK (132218258): adapter molecule crk isoform X1 [K04438]
- TAOK1 (132218285): serine/threonine-protein kinase TAO1 isoform X1 [K04429; EC 2.7.11.1]
- NLK (132218324): serine/threonine-protein kinase NLK [K04468; EC 2.7.11.24]
- NF1 (132218330): neurofibromin isoform X1 [K08052]
- MAPT (132218542): microtubule-associated protein tau isoform X1 [K04380]
- MAP3K3 (132218565): mitogen-activated protein kinase kinase kinase 3 isoform X1 [K04421; EC 2.7.11.25]
- CACNG1 (132218604): voltage-dependent calcium channel gamma-1 subunit [K04866]
- CACNG4 (132218605): voltage-dependent calcium channel gamma-4 subunit isoform X1 [K04869]
- CACNG5 (132218607): voltage-dependent calcium channel gamma-5 subunit [K04870]
- PRKCA (132218608): protein kinase C alpha type isoform X1 [K02677; EC 2.7.11.13]
- DUSP3 (132218710): dual specificity protein phosphatase 3 [K17614; EC 3.1.3.16, 3.1.3.48]
- MAP3K14 (132218783): mitogen-activated protein kinase kinase kinase 14 isoform X1 [K04466; EC 2.7.11.25]
- CACNA1G (132218821): voltage-dependent T-type calcium channel subunit alpha-1G isoform X1 [K04854]
- NGFR (132218853): tumor necrosis factor receptor superfamily member 16 [K02583]
- CACNB1 (132218933): voltage-dependent L-type calcium channel subunit beta-1 isoform X1 [K04862]
- ERBB2 (132218945): receptor tyrosine-protein kinase erbB-2 isoform X1 [K05083; EC 2.7.10.1]
- KDR (132218985): vascular endothelial growth factor receptor 2 isoform X1 [K05098; EC 2.7.10.1]
- KIT (132219013): mast/stem cell growth factor receptor Kit isoform X1 [K05091; EC 2.7.10.1]
- MAP2K6 (132219031): dual specificity mitogen-activated protein kinase kinase 6 isoform X1 [K04433; EC 2.7.12.2]
- PDGFRA (132219042): platelet-derived growth factor receptor alpha isoform X1 [K04363; EC 2.7.10.1]
- GRB2 (132219091): growth factor receptor-bound protein 2 isoform X1 [K04364]
- RAC3 (132219231): ras-related C3 botulinum toxin substrate 3 [K07861]
- ANGPT1 (132219614): angiopoietin-1 isoform X1 [K05465]
- STK3 (132219684): serine/threonine-protein kinase 3 isoform X1 [K04412]
- MYC (132219747): myc proto-oncogene protein [K04377]
- PLA2G4D (132219953): cytosolic phospholipase A2 delta [K16342; EC 3.1.1.4]
- CACNA1E (132220261): voltage-dependent R-type calcium channel subunit alpha-1E [K04852]
- PLA2G4A (132220296): cytosolic phospholipase A2 isoform X1 [K16342; EC 3.1.1.4]
- NTRK1 (132220304): high affinity nerve growth factor receptor [K03176; EC 2.7.10.1]
- NGF (132220343): beta-nerve growth factor [K02582]
- FASLG (132220415): tumor necrosis factor ligand superfamily member 6 [K04389]
- ELK4 (132220464): ETS domain-containing protein Elk-4 isoform X1 [K04376]
- CSF1 (132220680): macrophage colony-stimulating factor 1 isoform X1 [K05453]
- MAPKAPK2 (132220702): MAP kinase-activated protein kinase 2 [K04443; EC 2.7.11.1]
- RAP1A (132220747): ras-related protein Rap-1A isoform X1 [K04353]
- EFNA3 (132220792): ephrin-A3 isoform X1 [K05462]
- EFNA1 (132220794): ephrin-A1 isoform X1 [K05462]
- EFNA4 (132220796): ephrin-A4 isoform X1 [K05462]
- NRAS (132221210): GTPase NRas [K07828]
- MAPKAPK5 (132221856): MAP kinase-activated protein kinase 5 isoform X1 [K04442; EC 2.7.11.1]
- CRKL (132221880): crk-like protein [K04438]
- TAOK3 (132221963): serine/threonine-protein kinase TAO3 isoform X1 [K04429; EC 2.7.11.1]
- HSPA8 (132222009): heat shock cognate 71 kDa protein [K03283]
- MAPK1 (132222289): mitogen-activated protein kinase 1 [K04371; EC 2.7.11.24]
- AKT3 (132222407): RAC-gamma serine/threonine-protein kinase isoform X1 [K04456; EC 2.7.11.1]
- MAP3K21 (132222472): mitogen-activated protein kinase kinase kinase 21 isoform X1 [K17534; EC 2.7.11.25]
- FGFR3 (132222491): fibroblast growth factor receptor 3 isoform X1 [K05094; EC 2.7.10.1]
- CACNA1S (132222573): voltage-dependent L-type calcium channel subunit alpha-1S isoform X1 [K04857]
- TGFB2 (132222581): transforming growth factor beta-2 proprotein isoform X1 [K13376]
- DUSP10 (132222608): dual specificity protein phosphatase 10 [K20216; EC 3.1.3.16, 3.1.3.48]
- PTPN7 (132222644): LOW QUALITY PROTEIN: tyrosine-protein phosphatase non-receptor type 7 [K18019; EC 3.1.3.48]
- RASGRF1 (132222752): ras-specific guanine nucleotide-releasing factor 1 [K04349]
- IGF1R (132222850): insulin-like growth factor 1 receptor isoform X1 [K05087; EC 2.7.10.1]
- RPS6KA6 (132223240): ribosomal protein S6 kinase alpha-6 isoform X1 [K04373; EC 2.7.11.1]
- RPS6KA3 (132223323): ribosomal protein S6 kinase alpha-3 isoform X1 [K04373; EC 2.7.11.1]
- DUSP9 (132223358): dual specificity protein phosphatase 9 [K18498; EC 3.1.3.16, 3.1.3.48]
- FLNA (132224055): filamin-A isoform X1 [K04437]
- IKBKG (132224109): NF-kappa-B essential modulator isoform X1 [K07210]
- FGF16 (132224380): fibroblast growth factor 16 [K04358]
- VEGFD (132224466): vascular endothelial growth factor D isoform X1 [K05449]
- 132224478: dual specificity protein phosphatase [K04459; EC 3.1.3.16, 3.1.3.48]
- ELK1 (132224555): ETS domain-containing protein Elk-1 isoform X1 [K04375]
- ARAF (132224643): serine/threonine-protein kinase A-Raf isoform X1 [K08845; EC 2.7.11.1]
- CACNA1F (132224732): voltage-dependent L-type calcium channel subunit alpha-1F [K04853]
- IRAK1 (132224970): interleukin-1 receptor-associated kinase 1 isoform X1 [K04730; EC 2.7.11.1]
- 132225132: FMS-like tyrosine kinase 1 [K05096; EC 2.7.10.1]
- 132225178: Ras-related protein Rap-1B [K07836]
- FGF20 (132226467): fibroblast growth factor 20 [K04358]
- MAPK8IP2 (132226829): C-Jun-amino-terminal kinase-interacting protein 2 [K04435]
- MAPK11 (132226843): mitogen-activated protein kinase 11 isoform X1 [K04441; EC 2.7.11.24]
- MAPK12 (132226858): mitogen-activated protein kinase 12 isoform X1 [K04441; EC 2.7.11.24]
- ATF4 (132226928): cyclic AMP-dependent transcription factor ATF-4 [K04374]
- CACNA1I (132226935): voltage-dependent T-type calcium channel subunit alpha-1I [K04856]
- TAB1 (132226940): TAK1-binding protein 1 [K04403]
- PDGFB (132226946): platelet-derived growth factor subunit B isoform X1 [K17386]
- RAC2 (132227006): ras-related C3 botulinum toxin substrate 2 [K07860]
- CACNG2 (132227032): voltage-dependent calcium channel gamma-2 subunit [K04867]
- IGF1 (132227107): insulin-like growth factor I isoform X1 [K05459]
- NTF3 (132227172): neurotrophin-3 isoform X1 [K04356]
- TNFRSF1A (132227181): tumor necrosis factor receptor superfamily member 1A [K03158]
- FGF5 (132227184): fibroblast growth factor 5 isoform X1 [K04358]
- DUSP16 (132227301): dual specificity protein phosphatase 16 isoform X1 [K04459; EC 3.1.3.16, 3.1.3.48]
- KRAS (132227384): GTPase KRas isoform X1 [K07827]
- IRAK4 (132227478): interleukin-1 receptor-associated kinase 4 isoform X1 [K04733; EC 2.7.11.1]
- CACNB3 (132227521): voltage-dependent L-type calcium channel subunit beta-3 isoform X1 [K04864]
- NR4A1 (132227615): nuclear receptor subfamily 4 group A member 1 [K04465]
- MAP3K12 (132227672): mitogen-activated protein kinase kinase kinase 12 isoform X1 [K04423; EC 2.7.11.25]
- ERBB3 (132227742): receptor tyrosine-protein kinase erbB-3 isoform X1 [K05084; EC 2.7.10.1]
- DDIT3 (132227812): DNA damage-inducible transcript 3 protein [K04452]
- RAP1B (132227892): ras-related protein Rap-1b isoform X1 [K07836]
- PTPRR (132227933): receptor-type tyrosine-protein phosphatase R [K04458; EC 3.1.3.48]
- KITLG (132227995): kit ligand isoform X1 [K05461]
- DUSP6 (132227996): dual specificity protein phosphatase 6 isoform X1 [K21946; EC 3.1.3.16, 3.1.3.48]
- FGF23 (132228039): fibroblast growth factor 23 [K22428]
- FGF6 (132228044): fibroblast growth factor 6 [K04358]
- CACNA2D4 (132228093): voltage-dependent calcium channel subunit alpha-2/delta-4 isoform X1 [K04861]
- CACNA1C (132228098): voltage-dependent L-type calcium channel subunit alpha-1C isoform X1 [K04850]
- FLT1 (132228126): vascular endothelial growth factor receptor 1 isoform X1 [K05096; EC 2.7.10.1]
- FLT3 (132228127): receptor-type tyrosine-protein kinase FLT3 [K05092; EC 2.7.10.1]
- FGF9 (132228208): fibroblast growth factor 9 [K04358]
- AKT1 (132228444): LOW QUALITY PROTEIN: RAC-alpha serine/threonine-protein kinase [K04456; EC 2.7.11.1]
- IKBKB (132228611): inhibitor of nuclear factor kappa-B kinase subunit beta isoform X1 [K07209; EC 2.7.11.10]
- FGFR1 (132228629): fibroblast growth factor receptor 1 isoform X1 [K04362; EC 2.7.10.1]
- DUSP4 (132228681): dual specificity protein phosphatase 4 [K04459; EC 3.1.3.16, 3.1.3.48]
- CASP3 (132228749): caspase-3 isoform X1 [K02187; EC 3.4.22.56]
- VEGFC (132228769): vascular endothelial growth factor C [K05449]
- ANGPT2 (132228794): angiopoietin-2 isoform X1 [K05466]
- 132229726: protein phosphatase 1A [K04457; EC 3.1.3.16]
- MECOM (132230085): histone-lysine N-methyltransferase MECOM isoform X1 [K04462; EC 2.1.1.367]
- MAP3K13 (132230191): mitogen-activated protein kinase kinase kinase 13 [K04422; EC 2.7.11.25]
- IL1RAP (132230235): interleukin-1 receptor accessory protein isoform X1 [K04723]
- PAK2 (132230275): serine/threonine-protein kinase PAK 2 [K04410; EC 2.7.11.1]
- RPS6KA5 (132230524): ribosomal protein S6 kinase alpha-5 isoform X1 [K04445; EC 2.7.11.1]
- PRKACB (132230901): cAMP-dependent protein kinase catalytic subunit beta isoform X1 [K04345; EC 2.7.11.11]
- GNG12 (132230958): guanine nucleotide-binding protein G(I)/G(S)/G(O) subunit gamma-12 [K04347]
- GADD45A (132230960): growth arrest and DNA damage-inducible protein GADD45 alpha isoform X1 [K04402]
- JUN (132231012): transcription factor Jun [K04448]
- TGFB3 (132231120): transforming growth factor beta-3 proprotein [K13377]
- MKNK1 (132231126): MAP kinase-interacting serine/threonine-protein kinase 1 isoform X1 [K04372; EC 2.7.11.1]
- ARTN (132231183): artemin [K25415]
- FOS (132231259): protein c-Fos [K04379]
- PGF (132231353): placenta growth factor isoform X1 [K16859]
- MAP3K6 (132231460): mitogen-activated protein kinase kinase kinase 6 isoform X1 [K04425; EC 2.7.11.25]
- RPS6KA1 (132231484): ribosomal protein S6 kinase alpha-1 isoform X1 [K04373; EC 2.7.11.1]
- STMN1 (132231504): stathmin [K04381]
- CDC42 (132231564): cell division control protein 42 homolog isoform X1 [K04393]
- 132231587: cell division control protein 42 [K04393]
- EPHA2 (132231637): ephrin type-A receptor 2 [K05103; EC 2.7.10.1]
- CACNG3 (132232321): voltage-dependent calcium channel gamma-3 subunit [K04868]
- CACNA1H (132232562): voltage-dependent T-type calcium channel subunit alpha-1H [K04855]
- MAP3K9 (132232567): mitogen-activated protein kinase kinase kinase 9 [K04417; EC 2.7.11.25]
- PRKCB (132232673): protein kinase C beta type isoform X1 [K19662; EC 2.7.11.13]
- TAOK2 (132232773): serine/threonine-protein kinase TAO2 isoform X1 [K04429; EC 2.7.11.1]
- MAPK3 (132232782): mitogen-activated protein kinase 3 [K04371; EC 2.7.11.24]
- MAPK8IP3 (132232903): C-Jun-amino-terminal kinase-interacting protein 3 isoform X1 [K04436]
- MAX (132233171): protein max isoform X1 [K04453]
- HSPB1 (132233214): heat shock protein beta-1 [K04455]
- EFNA5 (132233377): ephrin-A5 isoform X1 [K05462]
- MEF2C (132233439): myocyte-specific enhancer factor 2C isoform X1 [K04454]
- RASA1 (132233445): ras GTPase-activating protein 1 isoform X1 [K04352]
- RASGRF2 (132233465): ras-specific guanine nucleotide-releasing factor 2 isoform X1 [K12326]
- PPM1A (132233543): protein phosphatase 1A isoform X1 [K04457; EC 3.1.3.16]
- FGF10 (132233699): fibroblast growth factor 10 [K04358]
- GDNF (132233748): glial cell line-derived neurotrophic factor isoform X1 [K05452]
- MAP3K1 (132233809): mitogen-activated protein kinase kinase kinase 1 isoform X1 [K04416; EC 2.7.11.25]
- FGF17 (132234095): fibroblast growth factor 17 isoform X1 [K04358]
- FLT4 (132234588): vascular endothelial growth factor receptor 3 isoform X1 [K05097; EC 2.7.10.1]
- MAPK9 (132234601): mitogen-activated protein kinase 9 isoform X1 [K04440; EC 2.7.11.24]
- 132234607: RAC serine/threonine-protein kinase [K04456; EC 2.7.11.1]
- INSR (132234623): insulin receptor isoform X1 [K04527; EC 2.7.10.1]
- MAP2K7 (132234663): dual specificity mitogen-activated protein kinase kinase 7 isoform X1 [K04431; EC 2.7.12.2]
- PPP3CC (132234728): serine/threonine-protein phosphatase 2B catalytic subunit gamma isoform isoform X1 [K04348; EC 3.1.3.16]
- JUND (132234808): transcription factor JunD [K04449]
- GNG14 (132234916): putative guanine nucleotide-binding protein G(I)/G(S)/G(O) subunit gamma-14 isoform X1 [K04347]
- CACNA1A (132234940): voltage-dependent P/Q-type calcium channel subunit alpha-1A isoform X1 [K04344]
- PRKACA (132234959): cAMP-dependent protein kinase catalytic subunit alpha [K04345; EC 2.7.11.11]
- SOS2 (132234986): son of sevenless homolog 2 isoform X1 [K03099]
- ECSIT (132235020): evolutionarily conserved signaling intermediate in Toll pathway, mitochondrial isoform X1 [K04405]
- PSPN (132235122): persephin [K25416]
- NRTN (132235138): neurturin [K25414]
- MAP2K2 (132235183): dual specificity mitogen-activated protein kinase kinase 2 isoform X1 [K04369; EC 2.7.12.2]
- GADD45B (132235230): growth arrest and DNA damage-inducible protein GADD45 beta [K04402]
- MAP2K5 (132235244): dual specificity mitogen-activated protein kinase kinase 5 isoform X1 [K04463; EC 2.7.12.2]
- MKNK2 (132235249): MAP kinase-interacting serine/threonine-protein kinase 2 isoform X1 [K04372; EC 2.7.11.1]
- EFNA2 (132235276): ephrin-A2 [K05462]
- FGF22 (132235309): fibroblast growth factor 22 isoform X1 [K04358]
- MAP2K1 (132235370): dual specificity mitogen-activated protein kinase kinase 1 [K04368; EC 2.7.12.2]
- PDGFC (132235407): platelet-derived growth factor C [K05450]
- RAPGEF2 (132235421): rap guanine nucleotide exchange factor 2 isoform X1 [K08018]
- FGF2 (132235554): fibroblast growth factor 2 [K18497]
- FGFR4 (132235579): fibroblast growth factor receptor 4 [K05095; EC 2.7.10.1]
- CD14 (132235729): monocyte differentiation antigen CD14 [K04391]
- FGF1 (132235794): fibroblast growth factor 1 [K18496]
- CSF1R (132235845): macrophage colony-stimulating factor 1 receptor [K05090; EC 2.7.10.1]
- PDGFRB (132235846): platelet-derived growth factor receptor beta [K05089; EC 2.7.10.1]
- FGF18 (132235958): fibroblast growth factor 18 isoform X1 [K04358]
- DUSP1 (132235968): dual specificity protein phosphatase 1 [K21278; EC 3.1.3.16, 3.1.3.48]
- RAC1 (132236015): ras-related C3 botulinum toxin substrate 1 isoform X1 [K04392]
- GNA12 (132236042): guanine nucleotide-binding protein subunit alpha-12 isoform X1 [K04346]
- PDGFA (132236071): platelet-derived growth factor subunit A [K04359]
- TNF (132236583): tumor necrosis factor [K03156]
- RPS6KA2 (132236704): ribosomal protein S6 kinase alpha-2 isoform X1 [K04373; EC 2.7.11.1]
- MAP3K4 (132236716): mitogen-activated protein kinase kinase kinase 4 isoform X1 [K04428; EC 2.7.11.25]
- TAB2 (132236801): TGF-beta-activated kinase 1 and MAP3K7-binding protein 2 isoform X1 [K04404]
- MAP3K5 (132236918): mitogen-activated protein kinase kinase kinase 5 isoform X1 [K04426; EC 2.7.11.25]
- MAP3K7 (132237065): mitogen-activated protein kinase kinase kinase 7 isoform X1 [K04427; EC 2.7.11.25]
- VEGFA (132237283): vascular endothelial growth factor A, long form [K05448]
- SRF (132237302): serum response factor [K04378]
- FGF7 (132237395): fibroblast growth factor 7 [K04358]
- MAPK13 (132237408): mitogen-activated protein kinase 13 [K04441; EC 2.7.11.24]
- MAPK14 (132237411): mitogen-activated protein kinase 14 isoform X1 [K04441; EC 2.7.11.24]
- DAXX (132237469): death domain-associated protein 6 [K02308]
- 132237693: heat shock 70kDa protein 1/6/8 [K03283]
- HSPA1A (132237695): heat shock 70kDa protein 1/6/8 [K03283]
- HSPA1B (132237696): heat shock 70kDa protein 1/6/8 [K03283]
- ERBB4 (132238194): receptor tyrosine-protein kinase erbB-4 [K05085; EC 2.7.10.1]
- ATF2 (132238509): cyclic AMP-dependent transcription factor ATF-2 isoform X1 [K04450]
- MAP3K20 (132238525): mitogen-activated protein kinase kinase kinase 20 isoform X1 [K04424; EC 2.7.11.25]
- CACNB4 (132238639): voltage-dependent L-type calcium channel subunit beta-4 isoform X1 [K04865]
- PLA2G4F (132238642): cytosolic phospholipase A2 zeta isoform X1 [K16342; EC 3.1.1.4]
- PLA2G4E (132238656): cytosolic phospholipase A2 epsilon [K16342; EC 3.1.1.4]
- MAP3K2 (132238737): mitogen-activated protein kinase kinase kinase 2 [K04420; EC 2.7.11.25]
- RASGRP1 (132239164): RAS guanyl-releasing protein 1 isoform X1 [K04350]
- CDC25B (132239402): M-phase inducer phosphatase 2 isoform X1 [K05866; EC 3.1.3.48]
- ANGPT4 (132239461): angiopoietin-4 isoform X1 [K05467]
- NFATC1 (132239710): nuclear factor of activated T-cells, cytoplasmic 1 isoform X1 [K04446]
- STK4 (132239912): serine/threonine-protein kinase 4 isoform X1 [K04411]
- PDGFD (132240569): platelet-derived growth factor D isoform X1 [K05450]
- PAK1 (132240766): serine/threonine-protein kinase PAK 1 [K04409; EC 2.7.11.1]
- ARRB1 (132240789): beta-arrestin-1 isoform X1 [K04439]
- RRAS2 (132240997): ras-related protein R-Ras2 isoform X1 [K07830]
- BDNF (132241082): LOW QUALITY PROTEIN: brain-derived neurotrophic factor [K04355]
- MAPK8IP1 (132241226): C-Jun-amino-terminal kinase-interacting protein 1 isoform X1 [K04434]
- TRAF6 (132241254): TNF receptor-associated factor 6 isoform X1 [K03175; EC 2.3.2.27]
- FGF19 (132241300): fibroblast growth factor 19 isoform X1 [K22603]
- RELA (132241412): transcription factor p65 isoform X1 [K04735]
- MAP3K11 (132241415): mitogen-activated protein kinase kinase kinase 11 isoform X1 [K04419; EC 2.7.11.25]
- MAP4K2 (132241456): mitogen-activated protein kinase kinase kinase kinase 2 isoform X1 [K04414; EC 2.7.11.1]
- RASGRP2 (132241461): RAS guanyl-releasing protein 2 [K12361]
- RPS6KA4 (132241464): ribosomal protein S6 kinase alpha-4 isoform X1 [K16510; EC 2.7.11.1]
- VEGFB (132241479): vascular endothelial growth factor B isoform X1 [K16858]
- INS (132241616): insulin [K04526]
- DUSP8 (132241629): dual specificity protein phosphatase 8 [K04459; EC 3.1.3.16, 3.1.3.48]
- HRAS (132241831): GTPase HRas isoform X1 [K02833]
- IGF2 (132241832): insulin-like growth factor II [K13769]
- 132241847: insulin [K04526]
- PTPN5 (132241904): tyrosine-protein phosphatase non-receptor type 5 [K18018; EC 3.1.3.48]
- 132241978: insulin [K04526]
- 132241979: insulin [K04526]
- FGF3 (132242328): fibroblast growth factor 3 [K04358]
- FGF4 (132242329): fibroblast growth factor 4 [K04358]
- 132242351: insulin [K04526]
- 132242352: insulin [K04526]
- 132242482: Max protein [K04453]
- MET (132242672): hepatocyte growth factor receptor isoform X1 [K05099; EC 2.7.10.1]
- MAP3K8 (132242766): mitogen-activated protein kinase kinase kinase 8 isoform X1 [K04415; EC 2.7.11.25]
- BRAF (132242840): serine/threonine-protein kinase B-raf isoform X1 [K04365; EC 2.7.11.1]
- HGF (132242888): hepatocyte growth factor isoform X1 [K05460]
- CACNA2D1 (132242889): voltage-dependent calcium channel subunit alpha-2/delta-1 isoform X1 [K04858]

[Compounds on the reference map, across all species]
Calcium cation; Diacylglycerol; Lipopolysaccharide; 3',5'-Cyclic AMP; D-myo-Inositol 1,4,5-trisphosphate

The pathway described above: MAPK signaling pathway - Myotis daubentonii (Daubenton's bat)
KEGG pathway mdt04010
Class: Environmental Information Processing > Signal transduction

The mitogen-activated protein kinase (MAPK) cascade is a highly conserved module that is involved in various cellular functions, including cell proliferation, differentiation and migration. Mammals express at least four distinctly regulated groups of MAPKs, extracellular signal-related kinases (ERK)-1/2, Jun amino-terminal kinases (JNK1/2/3), p38 proteins (p38alpha/beta/gamma/delta) and ERK5, that are activated by specific MAPKKs: MEK1/2 for ERK1/2, MKK3/6 for the p38, MKK4/7 (JNKK1/2) for the JNKs, and MEK5 for ERK5. Each MAPKK, however, can be activated by more than one MAPKKK, increasing the complexity and diversity of MAPK signalling. Presumably each MAPKKK confers responsiveness to distinct stimuli. For example, activation of ERK1/2 by growth factors depends on the MAPKKK c-Raf, but other MAPKKKs may activate ERK1/2 in response to pro-inflammatory stimuli.

[Diseases]
- Short-rib thoracic dysplasia (H02157)

[Related pathways]
- Phosphatidylinositol signaling system; Cell cycle; p53 signaling pathway; Apoptosis; Wnt signaling pathway; TNF signaling pathway
